Pyrimidine degradation in Bartonella quintana Toulouse

Genome GCF_000046685.1 (Alphaproteobacteria); 4 of 7 orthologous groups present.

- PncA, Ureidoacrylate amidohydrolase (COG1335; EC 3.5.1.110): BQ_RS04470 (WP_011179616.1, 202 aa)
  (1) (Z)-3-ureidoacrylate + H2O + H(+) = (Z)-3-aminoacrylate + NH4(+) + CO2. (2) (Z)-2-methylureidoacrylate + H2O + H(+) = (Z)-2-methylaminoacrylate + NH4(+) + CO2
- RidA, Enamine deaminase RidA (COG0251; EC 3.5.99.10): BQ_RS03490 (WP_011179447.1, 153 aa)
  (1) 2-iminobutanoate + H2O = 2-oxobutanoate + NH4(+). (2) 2-iminopropanoate + H2O = pyruvate + NH4(+)
- NfnB, Malonic semialdehyde reductase (COG0778; EC 1.1.1.298): BQ_RS03525 (WP_011179454.1, 229 aa)
  3-hydroxypropanoate + NADP(+) = 3-oxopropanoate + NADPH + H(+)
- RutF, NADH-flavin reductase (COG1853; EC 1.5.1.42): BQ_RS03680 (WP_034449352.1, 178 aa)
  FMNH2 + NAD(+) = FMN + NADH + 2 H(+)
Not found in this genome: SsuD (COG2141), YdfG (COG4221), UraA (COG2233)
